Organism: Allium sativum
Source: MapMan bin assignment (PLAZA 5.0)

TKL kinase superfamily (568):
Asa7G00161, Asa7G03319, Asa7G07542, Asa0G03082, Asa8G02961, Asa6G02036, Asa1G04301, Asa2G05409, Asa6G05919, Asa6G05041, Asa7G01893, Asa2G02978, Asa2G01794, Asa3G04826, Asa7G05618, Asa5G00189, Asa6G05021, Asa6G05417, Asa0G01862, Asa7G04073, Asa7G06608, Asa1G03274, Asa7G07390, Asa0G04768, Asa2G01011,
Asa0G02200, Asa4G03577, Asa4G03248, Asa8G01832, Asa5G03632, Asa5G06119, Asa7G02637, Asa3G03186, Asa6G06069, Asa2G00785, Asa2G02615, Asa7G06734, Asa5G04358, Asa2G01934, Asa0G03436, Asa3G03550, Asa4G06454, Asa7G05382, Asa4G01572, Asa7G02071, Asa6G00432, Asa7G01475, Asa5G01242, Asa4G01592, Asa7G06618,
Asa6G01115, Asa2G07458, Asa5G05285, Asa7G01883, Asa6G05921, Asa6G04372, Asa5G02639, Asa7G06598, Asa4G05870, Asa1G04853, Asa4G05761, Asa0G05382, Asa3G02369, Asa6G03088, Asa4G03786, Asa2G01014, Asa6G06373, Asa7G01489, Asa8G04800, Asa2G00765, Asa7G06008, Asa6G04503, Asa3G01168, Asa2G07482, Asa6G00701,
Asa6G01779, Asa5G03542, Asa5G01397, Asa7G06220, Asa7G02866, Asa7G06221, Asa6G06122, Asa8G00798, Asa7G06596, Asa7G01453, Asa4G03284, Asa2G05958, Asa7G02073, Asa8G01009, Asa3G04896, Asa6G01909, Asa2G05959, Asa7G06040, Asa3G01261, Asa7G00901, Asa6G02400, Asa5G02780, Asa2G04276, Asa0G02495, Asa3G00978,
Asa7G04034, Asa2G04838, Asa3G04987, Asa7G01884, Asa8G05978, Asa7G01454, Asa4G00717, Asa3G04682, Asa2G05967, Asa6G06049, Asa3G03187, Asa2G05300, Asa6G04424, Asa8G06031, Asa4G02866, Asa2G04936, Asa6G00033, Asa8G02544, Asa3G04019, Asa2G00875, Asa5G04549, Asa8G03940, Asa2G05923, Asa8G02526, Asa7G01886,
Asa4G02198, Asa6G06539, Asa0G01626, Asa3G04180, Asa3G00288, Asa4G00798, Asa5G01300, Asa7G02127, Asa4G02821, Asa8G05990, Asa8G03865, Asa8G04967, Asa6G05868, Asa6G04383, Asa0G03524, Asa7G05776, Asa6G03773, Asa7G00337, Asa8G00578, Asa4G01055, Asa1G02081, Asa2G04008, Asa2G07188, Asa4G02295, Asa2G04401,
Asa0G02564, Asa7G06629, Asa0G01171, Asa3G00788, Asa8G05977, Asa3G04544, Asa7G01016, Asa6G06301, Asa7G01888, Asa3G02870, Asa4G05033, Asa3G04684, Asa6G05735, Asa3G03407, Asa8G04201, Asa6G05465, Asa5G05923, Asa7G02070, Asa6G00037, Asa0G02563, Asa7G01406, Asa2G05512, Asa5G04821, Asa7G01448, Asa7G00662,
Asa3G04927, Asa2G03429, Asa4G00245, Asa8G04612, Asa8G04449, Asa4G02189, Asa3G01333, Asa7G06623, Asa6G01414, Asa5G03034, Asa4G00871, Asa2G07368, Asa2G04103, Asa8G04069, Asa3G00727, Asa3G03113, Asa5G01753, Asa7G06956, Asa4G05835, Asa2G04637, Asa3G04263, Asa0G02395, Asa1G01107, Asa5G00990, Asa7G00203,
Asa4G01724, Asa2G05524, Asa7G02885, Asa5G05943, Asa2G03084, Asa5G04635, Asa8G03772, Asa2G00007, Asa2G05535, Asa4G04436, Asa7G01056, Asa2G02070, Asa5G00180, Asa7G02164, Asa3G02867, Asa3G04261, Asa7G06017, Asa7G00231, Asa7G06610, Asa6G05513, Asa8G02733, Asa6G00685, Asa2G04419, Asa8G03922, Asa4G02127,
Asa2G04010, Asa2G06699, Asa2G03606, Asa5G02935, Asa8G06030, Asa8G00042, Asa3G04799, Asa7G06219, Asa5G04706, Asa7G04848, Asa2G03790, Asa6G03923, Asa0G01526, Asa1G04265, Asa8G05104, Asa3G03374, Asa7G06840, Asa4G05495, Asa4G02628, Asa3G00266, Asa0G00131, Asa2G03988, Asa7G06376, Asa7G07560, Asa8G05216,
Asa7G00412, Asa7G06611, Asa5G01357, Asa0G01949, Asa7G07510, Asa2G05435, Asa4G03173, Asa7G05603, Asa4G06121, Asa0G03358, Asa2G03054, Asa0G05573, Asa2G04457, Asa3G03923, Asa7G01471, Asa7G01465, Asa7G02124, Asa7G03647, Asa2G05966, Asa7G05690, Asa7G01880, Asa3G02876, Asa7G06582, Asa3G00478, Asa7G03730,
Asa6G05820, Asa7G01403, Asa2G00404, Asa4G02193, Asa1G00913, Asa4G01102, Asa3G01249, Asa6G04958, Asa2G06246, Asa6G00682, Asa2G04433, Asa4G01781, Asa7G00177, Asa7G02822, Asa6G05082, Asa7G05749, Asa8G00277, Asa5G04347, Asa7G07060, Asa0G02366, Asa2G00752, Asa2G05188, Asa2G06513, Asa7G05709, Asa7G00336,
Asa8G04477, Asa6G06875, Asa8G02521, Asa6G01578, Asa2G07062, Asa7G06588, Asa4G00840, Asa2G04769, Asa0G00623, Asa8G04408, Asa3G03369, Asa2G03974, Asa5G00273, Asa7G00212, Asa5G05006, Asa8G03248, Asa6G05218, Asa3G01374, Asa6G05504, Asa8G06231, Asa2G02981, Asa7G01878, Asa5G04632, Asa6G07208, Asa5G01338,
Asa1G01705, Asa7G01503, Asa5G04205, Asa0G00093, Asa7G00642, Asa4G03226, Asa2G03863, Asa5G01182, Asa4G00286, Asa4G04521, Asa6G01365, Asa7G06718, Asa8G05446, Asa3G01738, Asa8G03925, Asa1G01977, Asa7G00693, Asa3G00174, Asa2G02966, Asa2G01548, Asa0G02289, Asa3G03582, Asa7G06044, Asa8G05407, Asa6G03575,
Asa4G05875, Asa3G04907, Asa5G00161, Asa2G04265, Asa2G03423, Asa8G04968, Asa6G04926, Asa2G05839, Asa2G03967, Asa0G03374, Asa2G05666, Asa0G02814, Asa6G04582, Asa7G02453, Asa2G03608, Asa4G00766, Asa2G06260, Asa4G01972, Asa1G00871, Asa3G02882, Asa6G02220, Asa8G01392, Asa1G02692, Asa8G05973, Asa0G01247,
Asa7G05010, Asa6G00766, Asa2G07302, Asa5G00187, Asa5G01339, Asa5G04820, Asa3G02149, Asa3G00057, Asa8G06034, Asa2G05526, Asa4G01047, Asa2G04092, Asa7G01366, Asa0G01880, Asa5G04737, Asa6G03300, Asa7G00926, Asa4G02887, Asa4G00711, Asa3G00476, Asa4G05197, Asa1G02243, Asa7G01468, Asa6G03793, Asa7G07543,
Asa7G04469, Asa3G03630, Asa4G03406, Asa3G02391, Asa1G01028, Asa0G00061, Asa7G03085, Asa0G02849, Asa8G04901, Asa2G03439, Asa5G00985, Asa4G02195, Asa2G04560, Asa7G01478, Asa7G01882, Asa7G00681, Asa3G00477, Asa2G04488, Asa8G02449, Asa4G01580, Asa8G02652, Asa1G01473, Asa3G01334, Asa8G05601, Asa3G04519,
Asa2G07054, Asa2G06809, Asa7G01284, Asa2G03437, Asa0G01241, Asa0G02993, Asa3G04441, Asa8G02525, Asa1G00720, Asa5G05927, Asa2G04416, Asa2G03220, Asa6G01988, Asa5G03499, Asa3G00468, Asa1G04108, Asa3G03014, Asa0G02728, Asa8G04655, Asa5G00141, Asa2G04414, Asa5G05598, Asa5G01906, Asa4G05967, Asa7G06452,
Asa7G00685, Asa2G00745, Asa6G04391, Asa8G01662, Asa2G03055, Asa6G06251, Asa8G04848, Asa2G02333, Asa3G03502, Asa0G02357, Asa5G02607, Asa4G06473, Asa0G01148, Asa4G02562, Asa6G06195, Asa2G02053, Asa2G07073, Asa2G06823, Asa8G00421, Asa6G04041, Asa6G05432, Asa5G01398, Asa2G00286, Asa5G00272, Asa8G05974,
Asa7G06631, Asa7G06609, Asa7G00680, Asa3G00915, Asa0G02664, Asa7G03986, Asa6G06085, Asa2G02886, Asa4G03097, Asa2G04766, Asa0G01592, Asa6G02401, Asa0G00615, Asa5G05911, Asa7G03187, Asa1G02498, Asa0G02246, Asa5G05481, Asa1G02497, Asa7G00218, Asa1G04134, Asa7G05514, Asa2G05834, Asa1G03091, Asa4G05081,
Asa4G01602, Asa2G01494, Asa7G01250, Asa6G06739, Asa7G07588, Asa7G01887, Asa2G05955, Asa8G06267, Asa5G04307, Asa1G00263, Asa0G05685, Asa0G05385, Asa4G05690, Asa8G05279, Asa7G01367, Asa6G06878, Asa7G01473, Asa4G02787, Asa3G00480, Asa5G05947, Asa8G05621, Asa6G01366, Asa2G04305, Asa6G03654, Asa2G07234,
Asa7G04979, Asa5G04062, Asa7G02624, Asa1G03306, Asa7G06589, Asa2G02328, Asa4G05188, Asa3G00252, Asa4G02905, Asa6G06160, Asa1G03309, Asa6G03963, Asa7G05839, Asa6G03260, Asa6G03628, Asa4G00993, Asa8G02699, Asa6G05776, Asa8G06014, Asa0G00344, Asa6G04381, Asa8G05979, Asa2G01123, Asa6G03772, Asa2G01609,
Asa1G01024, Asa2G05965, Asa5G00182, Asa7G00368, Asa3G02479, Asa5G04259, Asa1G00356, Asa6G03134, Asa7G07389, Asa3G00146, Asa5G06051, Asa6G01762, Asa7G06032, Asa3G02382, Asa7G02321, Asa2G05950, Asa0G00992, Asa3G02093

Kinase (1):
Asa1G01502

Kinase (9):
Asa0G03413, Asa0G04002, Asa2G01387, Asa4G00204, Asa4G00207, Asa4G01532, Asa4G04270, Asa8G00159, Asa8G00935

Bifunctional kinase and mRNA endoribonuclease (2):
Asa7G02055, Asa4G03178

Kinase (5):
Asa3G01412, Asa3G04339, Asa5G05051, Asa7G01013, Asa8G04067

Kinase (5):
Asa0G03970, Asa1G04898, Asa2G03798, Asa7G00908, Asa7G02455

Kinase (1):
Asa6G06209

Kinase (2):
Asa7G02635, Asa2G00246

Kinase (9):
Asa7G00778, Asa8G00591, Asa4G04175, Asa6G02740, Asa4G04176, Asa8G05209, Asa2G03158, Asa8G00603, Asa8G00592

Kinase (2):
Asa6G04941, Asa6G04942

Kinase (2):
Asa0G01063, Asa6G01374

STE kinase superfamily (44):
Asa2G00255 Asa6G06500 Asa5G00075 Asa2G07487 Asa2G04647 Asa1G04549 Asa8G04786 Asa8G04792 Asa7G01737 Asa3G03857 Asa5G01459 Asa2G07316 Asa2G01239 Asa8G01262 Asa7G06243 Asa8G01578 Asa5G00662 Asa2G07299 Asa0G02380 Asa5G02958 Asa2G06938 Asa4G04113 Asa6G03826 Asa2G00088 Asa7G02592
Asa3G04742 Asa4G04875 Asa5G02075 Asa6G03353 Asa2G07286 Asa2G04246 Asa1G04526 Asa2G07297 Asa8G05772 Asa2G07284 Asa0G01674 Asa2G07291 Asa4G00608 Asa2G07296 Asa2G00012 Asa3G00431 Asa2G07285 Asa7G06319 Asa3G04764

Kinase (3):
Asa4G05511, Asa5G03918, Asa7G00860

Atypical kinase (3):
Asa1G01691, Asa6G02122, Asa4G01243

Atypical kinase (23):
Asa0G01389, Asa2G00362, Asa2G00363, Asa2G00570, Asa2G00717, Asa2G01885, Asa2G02852, Asa2G03613, Asa2G04133, Asa2G05369, Asa3G00991, Asa3G01554, Asa3G02097, Asa3G03647, Asa3G03669, Asa3G04866, Asa3G04877, Asa3G04878, Asa5G04412, Asa7G00295, Asa8G00420, Asa8G01276, Asa8G04975

Bifunctional cGMP-dependent kinase and phosphatase (2):
Asa3G03156, Asa3G03155

Tyrosine phosphatase (PTP) superfamily (6):
Asa1G01578, Asa2G02683, Asa2G07039, Asa4G03416, Asa6G06314, Asa8G03851

Serine/threonine phosphatase superfamily (106):
Asa0G05645, Asa7G06672, Asa4G00287, Asa5G02389, Asa2G05190, Asa6G03274, Asa8G03453, Asa4G04195, Asa4G06383, Asa3G03570, Asa6G05072, Asa1G02642, Asa7G02821, Asa8G05392, Asa8G01738, Asa0G03506, Asa8G00672, Asa1G04194, Asa6G02819, Asa0G04185, Asa4G02396, Asa7G06943, Asa6G06323, Asa5G01482, Asa4G06133,
Asa5G05890, Asa7G02907, Asa1G00857, Asa5G00959, Asa7G04793, Asa1G03861, Asa8G03388, Asa8G05142, Asa4G04269, Asa5G04912, Asa8G06230, Asa5G04572, Asa7G04791, Asa4G02786, Asa1G04099, Asa4G04008, Asa4G04186, Asa6G06663, Asa6G05802, Asa7G00123, Asa2G04896, Asa4G00467, Asa1G01399, Asa3G02824, Asa0G01608,
Asa5G01868, Asa8G05509, Asa1G04239, Asa5G02925, Asa6G01912, Asa5G02947, Asa7G00887, Asa2G03787, Asa8G04168, Asa5G03012, Asa2G06700, Asa7G04046, Asa8G04280, Asa7G02022, Asa2G06424, Asa0G05044, Asa6G01259, Asa4G05599, Asa7G07647, Asa4G02734, Asa4G02281, Asa2G05992, Asa1G02168, Asa2G07191, Asa8G05206,
Asa8G01626, Asa6G04527, Asa3G03543, Asa1G01657, Asa5G05735, Asa8G04090, Asa1G02188, Asa7G07490, Asa5G02678, Asa6G00571, Asa1G02999, Asa6G03687, Asa3G02970, Asa0G04334, Asa2G03182, Asa5G05486, Asa5G02757, Asa4G00778, Asa1G03865, Asa6G02097, Asa6G02830, Asa5G01795, Asa7G02836, Asa6G00935, Asa7G07091,
Asa4G00192, Asa0G04635, Asa7G00508, Asa7G00938, Asa1G00142, Asa6G04621

Aspartate phosphatase superfamily (41):
Asa0G01744, Asa0G02319, Asa0G04153, Asa0G04244, Asa0G04245, Asa1G02364, Asa1G02365, Asa1G03471, Asa1G03530, Asa1G03857, Asa1G04823, Asa1G04825, Asa2G01600, Asa2G03283, Asa2G04149, Asa2G04150, Asa2G04177, Asa2G04356, Asa3G00944, Asa3G02973, Asa4G00156, Asa4G02479, Asa4G02644, Asa4G03340, Asa4G05594,
Asa5G03171, Asa5G05914, Asa6G02265, Asa6G03838, Asa6G03841, Asa6G03845, Asa6G07131, Asa6G07192, Asa7G02390, Asa7G02393, Asa7G02544, Asa7G03374, Asa7G06489, Asa8G01460, Asa8G04218, Asa8G05786

Dual-specifity phosphatase families (10):
Asa0G01403, Asa3G01555, Asa6G04654, Asa5G04600, Asa7G06944, Asa1G00326, Asa7G04833, Asa8G00655, Asa5G04001, Asa7G05541

CMGC kinase superfamily (90):
Asa8G04638, Asa7G01806, Asa2G03658, Asa6G05545, Asa7G01312, Asa6G03565, Asa8G01470, Asa1G03137, Asa2G02104, Asa3G05107, Asa2G06283, Asa4G01940, Asa4G04908, Asa1G02664, Asa3G01429, Asa1G00099, Asa5G01113, Asa1G04009, Asa8G04401, Asa5G05196, Asa2G02632, Asa5G05993, Asa8G02593, Asa3G01435, Asa2G06836,
Asa8G04636, Asa2G03946, Asa8G05070, Asa7G06049, Asa5G04091, Asa2G07248, Asa2G03943, Asa5G02155, Asa7G01785, Asa2G04689, Asa2G03939, Asa6G04445, Asa4G02140, Asa1G00872, Asa6G01791, Asa7G04737, Asa5G03634, Asa1G02214, Asa4G04102, Asa7G00251, Asa8G05557, Asa1G02886, Asa7G01057, Asa6G05623, Asa6G07011,
Asa8G04171, Asa6G03189, Asa2G07252, Asa2G01060, Asa6G00528, Asa7G05581, Asa1G03134, Asa2G07253, Asa0G04161, Asa4G03493, Asa1G02355, Asa2G03268, Asa4G02248, Asa1G03120, Asa7G03546, Asa5G01664, Asa2G05393, Asa6G07010, Asa5G03972, Asa7G00751, Asa4G00366, Asa1G02356, Asa6G03970, Asa4G06413, Asa1G02532,
Asa7G03608, Asa4G05015, Asa7G00383, Asa3G01911, Asa1G02511, Asa6G04347, Asa5G04550, Asa1G03842, Asa8G02753, Asa6G01703, Asa5G00608, Asa2G02306, Asa7G01872, Asa2G00776, Asa8G00831

CK kinase superfamily (20):
Asa2G03848 Asa6G05743 Asa1G04052 Asa7G04963 Asa6G02821 Asa7G05897 Asa7G05319 Asa8G02938 Asa2G07502 Asa4G04103 Asa7G04144 Asa3G04168 Asa2G07312 Asa3G02923 Asa8G01215 Asa8G03659 Asa2G07313 Asa5G00132 Asa1G04192 Asa3G02469

CAMK kinase superfamily (99):
Asa4G05818, Asa8G01465, Asa3G04746, Asa2G02621, Asa2G06390, Asa7G02420, Asa7G02296, Asa1G00290, Asa5G00500, Asa7G06149, Asa4G05069, Asa8G05015, Asa0G01202, Asa2G02236, Asa2G01532, Asa1G00756, Asa5G00125, Asa8G03788, Asa2G03228, Asa2G07156, Asa3G00200, Asa4G01097, Asa7G00633, Asa8G00377, Asa3G04744,
Asa2G01694, Asa2G00507, Asa3G02577, Asa5G05621, Asa4G01240, Asa4G01634, Asa7G02020, Asa8G03386, Asa3G04653, Asa0G03127, Asa2G03230, Asa8G00383, Asa1G04687, Asa7G02790, Asa5G01135, Asa1G00452, Asa6G01761, Asa7G06542, Asa6G02581, Asa6G03150, Asa6G02901, Asa2G03558, Asa2G06391, Asa2G07107, Asa3G04227,
Asa5G04117, Asa6G06013, Asa1G00063, Asa7G03029, Asa6G03162, Asa7G03041, Asa7G00630, Asa1G01436, Asa3G04440, Asa2G05546, Asa1G04711, Asa3G04075, Asa5G03708, Asa6G04703, Asa6G06233, Asa7G06491, Asa7G07312, Asa4G04856, Asa0G01944, Asa4G02052, Asa6G03378, Asa8G04267, Asa5G05539, Asa7G05049, Asa2G02622,
Asa3G05023, Asa8G05856, Asa3G04748, Asa3G04199, Asa4G04507, Asa2G03231, Asa4G00781, Asa2G07154, Asa8G04852, Asa6G01064, Asa4G04163, Asa6G03377, Asa6G00061, Asa3G02641, Asa6G01661, Asa3G01577, Asa7G07397, Asa4G00632, Asa7G00634, Asa1G01569, Asa3G02576, Asa2G05504, Asa7G02110, Asa3G01579

AGC kinase superfamily (30):
Asa1G04340, Asa8G03012, Asa5G02976, Asa2G02828, Asa1G04341, Asa2G02369, Asa5G05023, Asa7G03086, Asa7G02446, Asa6G03016, Asa6G06204, Asa8G05597, Asa5G05975, Asa3G02433, Asa3G03957, Asa8G00114, Asa5G05730, Asa4G03392, Asa4G02470, Asa6G03746, Asa0G05452, Asa6G03085, Asa8G01707, Asa6G00534, Asa0G05451,
Asa2G02728, Asa7G05041, Asa7G00547, Asa8G03557, Asa5G04467

Kinase (3):
Asa3G03551, Asa2G06272, Asa8G02768

Kinase (1):
Asa7G06584

Kinase (1):
Asa1G01255

MapMan bin: Protein modification > phosphorylation
Identifier: 18.4
Parent bin: Protein modification
Child terms with annotated genes: Protein modification > phosphorylation > TKL protein kinase superfamily (568); Protein modification > phosphorylation > protein kinase (CDC7) (1); Protein modification > phosphorylation > protein kinase (Haspin) (9); Protein modification > phosphorylation > bifunctional protein kinase and mRNA endoribonuclease (IRE) (2); Protein modification > phosphorylation > protein kinase (NAK) (5); Protein modification > phosphorylation > protein kinase (NEK) (5); Protein modification > phosphorylation > protein kinase (SCY1) (1); Protein modification > phosphorylation > protein kinase (TTK) (2); Protein modification > phosphorylation > protein kinase (ULK) (9); Protein modification > phosphorylation > protein kinase (VPS15) (2); Protein modification > phosphorylation > protein kinase (WEE) (2); Protein modification > phosphorylation > STE protein kinase superfamily (44); Protein modification > phosphorylation > protein kinase (TLK) (3); Protein modification > phosphorylation > atypical protein kinase (RIO) (3); Protein modification > phosphorylation > atypical protein kinase (ABC1) (23); Protein modification > phosphorylation > bifunctional cGMP-dependent protein kinase and phosphatase (PKG) (2); Protein modification > phosphorylation > protein tyrosine phosphatase (PTP) superfamily (6); Protein modification > phosphorylation > protein serine/threonine phosphatase superfamily (106); Protein modification > phosphorylation > protein aspartate phosphatase superfamily (41); Protein modification > phosphorylation > protein dual-specifity phosphatase families (10); Protein modification > phosphorylation > CMGC protein kinase superfamily (90); Protein modification > phosphorylation > CK protein kinase superfamily (20); Protein modification > phosphorylation > CAMK protein kinase superfamily (99); Protein modification > phosphorylation > AGC protein kinase superfamily (30); Protein modification > phosphorylation > protein kinase (Aurora) (3); Protein modification > phosphorylation > protein kinase (BUB) (1); Protein modification > phosphorylation > protein kinase (BUD32) (1)
